GDP-alpha-D-mannose biosynthesis in Temnothorax curvispinosus

Class: Nucleotide-sugar biosynthesis. Proteins placed by automatic annotation (unreviewed entries).

Sub-pathway: alpha-D-mannose 1-phosphate from D-fructose 6-phosphate
Step 1 of 2: mannose-6-phosphate isomerase (EC 5.3.1.8). Genes: LOC112463067 (A0A6J1QVU4)
  D-mannose 6-phosphate = D-fructose 6-phosphate [RHEA:12356]
Step 2 of 2: phosphomannomutase (EC 5.4.2.8). Genes: LOC112462088 (A0A6J1QNB6)
  alpha-D-mannose 1-phosphate = D-mannose 6-phosphate [RHEA:11140]

Not placed at a step:
Other members. Genes: LOC112463212 (A0A6J1QWF2)
